Porphyrin metabolism - Pseudomonas trivialis
KEGG pathway ptv00860
Organism: Pseudomonas trivialis (Prokaryotes > Bacteria > other Gammaproteobacteria > Pseudomonas)
Projected from a reference pathway through KEGG orthologs, so not all of it need apply to this organism.
Class: Metabolism > Metabolism of cofactors and vitamins

Heme biosynthesis, plants and bacteria, glutamate => heme (module M00121, complete in this genome)
1. L-Glutamate => L-Glutamyl-tRNA(Glu). tRNA(Glu) + L-Glutamate + ATP <=> L-Glutamyl-tRNA(Glu) + Diphosphate + AMP (R05578, EC 6.1.1.17). Catalysed by glutamyl-tRNA synthetase: AA957_23600.
2. L-Glutamyl-tRNA(Glu) => (S)-4-Amino-5-oxopentanoate. L-Glutamyl-tRNA(Glu) + NADPH + H+ <=> (S)-4-Amino-5-oxopentanoate + tRNA(Glu) + NADP+ (R04109, EC 1.2.1.70). Catalysed by glutamyl-tRNA reductase: AA957_10340.
3. (S)-4-Amino-5-oxopentanoate => 5-Aminolevulinate. 5-Aminolevulinate <=> (S)-4-Amino-5-oxopentanoate (R02272, EC 5.4.3.8). Catalysed by glutamate-1-semialdehyde 2,1-aminomutase: AA957_18110.
4. 5-Aminolevulinate => Porphobilinogen. 2 5-Aminolevulinate <=> Porphobilinogen + 2 H2O (R00036, EC 4.2.1.24). Catalysed by porphobilinogen synthase: AA957_03885, AA957_15550.
5. Porphobilinogen => Hydroxymethylbilane. 4 Porphobilinogen + H2O <=> Hydroxymethylbilane + 4 Ammonia (R00084, EC 2.5.1.61). Catalysed by hydroxymethylbilane synthase: AA957_15445.
6. Hydroxymethylbilane => Uroporphyrinogen III. Hydroxymethylbilane <=> Uroporphyrinogen III + H2O (R03165, EC 4.2.1.75). Catalysed by uroporphyrinogen-III synthase: AA957_15450.
7. Uroporphyrinogen III => Coproporphyrinogen III. Uroporphyrinogen III <=> Coproporphyrinogen III + 4 CO2 (R03197, EC 4.1.1.37). Catalysed by uroporphyrinogen decarboxylase: hemE (AA957_11995).
8. Coproporphyrinogen III => Protoporphyrinogen IX. Coproporphyrinogen III + Oxygen <=> Protoporphyrinogen IX + 2 CO2 + 2 H2O (R03220, EC 1.3.3.3). Catalysed by coproporphyrinogen III oxidase: AA957_14320. Alternatively: Coproporphyrinogen III + 2 S-Adenosyl-L-methionine <=> Protoporphyrinogen IX + 2 CO2 + 2 L-Methionine + 2 5'-Deoxyadenosine (R06895, EC 1.3.98.3). Catalysed by oxygen-independent coproporphyrinogen III oxidase: AA957_21995.
9. Protoporphyrinogen IX => Protoporphyrin. Protoporphyrinogen IX + 3 Acceptor <=> Protoporphyrin + 3 Reduced acceptor (R12605, EC 1.3.99.-). Catalysed by protoporphyrinogen IX oxidase: AA957_17275.
10. Protoporphyrin => Heme. Protoporphyrin + Fe2+ <=> Heme + 2 H+ (R00310, EC 4.98.1.1). Catalysed by protoporphyrin/coproporphyrin ferrochelatase: AA957_10245.

Cobalamin biosynthesis, cobyrinate a,c-diamide => cobalamin (module M00122, complete in this genome)
1. Cob(II)yrinate a,c diamide => Adenosyl cobyrinate a,c diamide. 2 ATP + 2 Cob(II)yrinate a,c diamide + [Reduced NADPH---hemoprotein reductase] <=> 2 Triphosphate + 2 Adenosyl cobyrinate a,c diamide + [Oxidized NADPH---hemoprotein reductase] (R12184, EC 2.5.1.17). Catalysed by cob(I)alamin adenosyltransferase: AA957_20205; cob(I)alamin adenosyltransferase: AA957_22370.
2. Adenosyl cobyrinate a,c diamide => Adenosyl cobyrinate hexaamide. Adenosyl cobyrinate a,c diamide + 4 L-Glutamine + 4 ATP + 4 H2O <=> Adenosyl cobyrinate hexaamide + 4 L-Glutamate + 4 Orthophosphate + 4 ADP (R05225, EC 6.3.5.10). Catalysed by adenosylcobyric acid synthase: AA957_22395.
3. Adenosyl cobyrinate hexaamide => Adenosyl cobinamide. ATP + Adenosyl cobyrinate hexaamide + (R)-1-Aminopropan-2-ol <=> ADP + Orthophosphate + Adenosyl cobinamide (R07302, EC 6.3.1.10). Catalysed by cobalamin biosynthesis protein CobC: AA957_22390; adenosylcobinamide-phosphate synthase: AA957_22385.
4. Adenosyl cobinamide => Adenosyl cobinamide phosphate. Adenosyl cobinamide + ATP <=> Adenosyl cobinamide phosphate + ADP (R05221, EC 2.7.1.156). Catalysed by adenosylcobinamide kinase / adenosylcobinamide-phosphate guanylyltransferase: AA957_22400. Alternatively: Adenosyl cobinamide + GTP <=> Adenosyl cobinamide phosphate + GDP (R06558, EC 2.7.1.156). Catalysed by adenosylcobinamide kinase / adenosylcobinamide-phosphate guanylyltransferase: AA957_22400.
Alternative to steps 3-4: Adenosyl cobyrinate hexaamide => Adenosyl cobinamide phosphate. Adenosyl cobyrinate hexaamide + D-1-Aminopropan-2-ol O-phosphate + ATP <=> Adenosyl cobinamide phosphate + ADP + Orthophosphate (R06529, EC 6.3.1.10). Catalysed by cobalamin biosynthesis protein CobC: AA957_22390; adenosylcobinamide-phosphate synthase: AA957_22385.
5. Adenosyl cobinamide phosphate => Adenosine-GDP-cobinamide. Adenosyl cobinamide phosphate + GTP <=> Adenosine-GDP-cobinamide + Diphosphate (R05222, EC 2.7.7.62). Catalysed by adenosylcobinamide kinase / adenosylcobinamide-phosphate guanylyltransferase: AA957_22400.
6. New starting compound: Dimethylbenzimidazole => N1-(5-Phospho-alpha-D-ribosyl)-5,6-dimethylbenzimidazole. Nicotinate D-ribonucleotide + Dimethylbenzimidazole <=> Nicotinate + N1-(5-Phospho-alpha-D-ribosyl)-5,6-dimethylbenzimidazole + H+ (R04148, EC 2.4.2.21). Catalysed by nicotinate-nucleotide--dimethylbenzimidazole phosphoribosyltransferase: AA957_22405.
7. N1-(5-Phospho-alpha-D-ribosyl)-5,6-dimethylbenzimidazole => alpha-Ribazole. N1-(5-Phospho-alpha-D-ribosyl)-5,6-dimethylbenzimidazole + H2O <=> alpha-Ribazole + Orthophosphate (R04594, EC 3.1.3.73). Catalysed by alpha-ribazole phosphatase: AA957_22410.
8. Adenosine-GDP-cobinamide + alpha-Ribazole => Cobamide coenzyme. Cobamide coenzyme + GMP <=> Adenosine-GDP-cobinamide + alpha-Ribazole (R05223, EC 2.7.8.26). Catalysed by adenosylcobinamide-GDP ribazoletransferase: AA957_22415.

Siroheme biosynthesis, glutamyl-tRNA => siroheme (module M00846, complete in this genome)
1. L-Glutamyl-tRNA(Glu) => (S)-4-Amino-5-oxopentanoate. Reaction R04109 (AA957_10340), as in step 2 of module M00121.
2. (S)-4-Amino-5-oxopentanoate => 5-Aminolevulinate. Reaction R02272 (AA957_18110), as in step 3 of module M00121.
3. 5-Aminolevulinate => Porphobilinogen. Reaction R00036 (AA957_03885, AA957_15550), as in step 4 of module M00121.
4. Porphobilinogen => Hydroxymethylbilane. Reaction R00084 (AA957_15445), as in step 5 of module M00121.
5. Hydroxymethylbilane => Uroporphyrinogen III. Reaction R03165 (AA957_15450), as in step 6 of module M00121.
6. Uroporphyrinogen III => Precorrin 2. 2 S-Adenosyl-L-methionine + Uroporphyrinogen III <=> 2 S-Adenosyl-L-homocysteine + Precorrin 2 (R03194, EC 2.1.1.107). Catalysed by uroporphyrin-III C-methyltransferase / precorrin-2 dehydrogenase / sirohydrochlorin ferrochelatase: AA957_25860; uroporphyrin-III C-methyltransferase: AA957_21770; uroporphyrin-III C-methyltransferase: AA957_15455.
7. Precorrin 2 => Sirohydrochlorin. Precorrin 2 + NAD+ <=> Sirohydrochlorin + NADH + H+ (R03947, EC 1.3.1.76). Catalysed by uroporphyrin-III C-methyltransferase / precorrin-2 dehydrogenase / sirohydrochlorin ferrochelatase: AA957_25860.
8. Sirohydrochlorin => Siroheme. Siroheme + 2 H+ <=> Fe2+ + Sirohydrochlorin (R02864, EC 4.99.1.4). Catalysed by uroporphyrin-III C-methyltransferase / precorrin-2 dehydrogenase / sirohydrochlorin ferrochelatase: AA957_25860.

Cobalamin biosynthesis, aerobic, uroporphyrinogen III => precorrin 2 => cobyrinate a,c-diamide (module M00925, partly present)
1. Uroporphyrinogen III => Precorrin 2. Reaction R03194 (AA957_25860, AA957_21770, AA957_15455), as in step 6 of module M00846.
2. Precorrin 2 => Precorrin 3A. S-Adenosyl-L-methionine + Precorrin 2 <=> S-Adenosyl-L-homocysteine + Precorrin 3A + H+ (R03948, EC 2.1.1.130). Catalysed by precorrin-2/cobalt-factor-2 C20-methyltransferase: AA957_11040.
3. Precorrin 3A => Precorrin 3B. Precorrin 3A + Oxygen + NADH + H+ <=> Precorrin 3B + NAD+ + H2O (R05217, EC 1.14.13.83). Catalysed by precorrin-3B synthase: AA957_11050.
4. Precorrin 3B => Precorrin 4. S-Adenosyl-L-methionine + Precorrin 3B <=> S-Adenosyl-L-homocysteine + Precorrin 4 (R05180, EC 2.1.1.131). Catalysed by cobalt-precorrin 5A hydrolase / cobalt-factor III methyltransferase / precorrin-3B C17-methyltransferase: AA957_11035.
5. Precorrin 4 => Precorrin 5. S-Adenosyl-L-methionine + Precorrin 4 <=> S-Adenosyl-L-homocysteine + Precorrin 5 (R05181, EC 2.1.1.133). Catalysed by precorrin-4/cobalt-precorrin-4 C11-methyltransferase: AA957_01930.
6. Precorrin 5 => Precorrin 6X. Precorrin 6X + Acetate + S-Adenosyl-L-homocysteine <=> Precorrin 5 + S-Adenosyl-L-methionine + H2O (R05219, EC 2.1.1.152). Catalysed by precorrin-6A synthase: AA957_02620.
7. Precorrin 6X => Precorrin 6Y. Precorrin 6Y + NADP+ <=> Precorrin 6X + NADPH + H+ (R05150, EC 1.3.1.54). Catalysed by precorrin-6A/cobalt-precorrin-6A reductase: AA957_11060.
8. Precorrin 6Y => Precorrin 8X. 2 S-Adenosyl-L-methionine + Precorrin 6Y <=> 2 S-Adenosyl-L-homocysteine + Precorrin 8X + CO2 (R05149, EC 2.1.1.132). Catalysed by precorrin-6B C5,15-methyltransferase / cobalt-precorrin-6B C5,C15-methyltransferase: AA957_11055.
9. Precorrin 8X <=> Hydrogenobyrinate (R05177, EC 5.4.99.61). Catalysed by precorrin-8X/cobalt-precorrin-8 methylmutase: AA957_11045.
10. Hydrogenobyrinate => Hydrogenobyrinate a,c diamide. Hydrogenobyrinate + 2 L-Glutamine + 2 ATP + 2 H2O <=> Hydrogenobyrinate a,c diamide + 2 Orthophosphate + 2 L-Glutamate + 2 ADP (R05224, EC 6.3.5.9). Catalysed by cobyrinic acid a,c-diamide synthase: AA957_22375.
11. Hydrogenobyrinate a,c diamide => Cob(II)yrinate a,c diamide. Hydrogenobyrinate a,c diamide + Cobalt ion + ATP + H2O <=> Cob(II)yrinate a,c diamide + Orthophosphate + ADP + H+ (R05227, EC 6.6.1.2). Catalysed by cobaltochelatase CobN: AA957_01900.

Cobalamin biosynthesis, anaerobic, uroporphyrinogen III => sirohydrochlorin => cobyrinate a,c-diamide (module M00924, partly present)
1. Uroporphyrinogen III => Precorrin 2. Reaction R03194 (AA957_25860, AA957_21770, AA957_15455), as in step 6 of module M00846.
2. Precorrin 2 => Sirohydrochlorin. Reaction R03947 (AA957_25860), as in step 7 of module M00846.
3. Sirohydrochlorin => Cobalt-sirohydrochlorin. Reaction R05807. No gene is listed for this step.
4. Cobalt-sirohydrochlorin => Cobalt-factor III. Cobalt-sirohydrochlorin + S-Adenosyl-L-methionine <=> Cobalt-factor III + S-Adenosyl-L-homocysteine (R05808, EC 2.1.1.151). Catalysed by precorrin-2/cobalt-factor-2 C20-methyltransferase: AA957_11040.
5. Cobalt-factor III => Cobalt-precorrin 4. S-Adenosyl-L-methionine + Cobalt-factor III + Reduced acceptor <=> S-Adenosyl-L-homocysteine + Cobalt-precorrin 4 + Acceptor (R11580, EC 2.1.1.272). Catalysed by cobalt-precorrin 5A hydrolase / cobalt-factor III methyltransferase / precorrin-3B C17-methyltransferase: AA957_11035.
6. Cobalt-precorrin 4 => Cobalt-precorrin 5A. Cobalt-precorrin 4 + S-Adenosyl-L-methionine <=> Cobalt-precorrin 5A + S-Adenosyl-L-homocysteine (R05810, EC 2.1.1.271). Catalysed by precorrin-4/cobalt-precorrin-4 C11-methyltransferase: AA957_01930.
7. Cobalt-precorrin 5A => Cobalt-precorrin 5B. Cobalt-precorrin 5A + H2O <=> Cobalt-precorrin 5B + Acetaldehyde (R07772, EC 3.7.1.12). Catalysed by cobalt-precorrin 5A hydrolase: AA957_01925; cobalt-precorrin 5A hydrolase / cobalt-factor III methyltransferase / precorrin-3B C17-methyltransferase: AA957_11035.
8. Cobalt-precorrin 5B => Cobalt-precorrin 6. Reaction R07773. No gene is listed for this step.
9. Cobalt-precorrin 6 => Cobalt-dihydro-precorrin 6. Cobalt-precorrin 6 + NADH + H+ <=> Cobalt-dihydro-precorrin 6 + NAD+ (R05812, EC 1.3.1.106). Catalysed by precorrin-6A/cobalt-precorrin-6A reductase: AA957_11060.
10. Cobalt-dihydro-precorrin 6 => Cobalt-precorrin 7. Cobalt-dihydro-precorrin 6 + S-Adenosyl-L-methionine <=> Cobalt-precorrin 7 + S-Adenosyl-L-homocysteine + CO2 (R07774, EC 2.1.1.196). Catalysed by precorrin-6B C5,15-methyltransferase / cobalt-precorrin-6B C5,C15-methyltransferase: AA957_11055.
11. Cobalt-precorrin 7 => Cobalt-precorrin 8. Cobalt-precorrin 7 + S-Adenosyl-L-methionine <=> Cobalt-precorrin 8 + S-Adenosyl-L-homocysteine (R07775, EC 2.1.1.289). Catalysed by precorrin-6B C5,15-methyltransferase / cobalt-precorrin-6B C5,C15-methyltransferase: AA957_11055.
12. Cobalt-precorrin 8 <=> Cobyrinate (R05814, EC 5.4.99.60). Catalysed by precorrin-8X/cobalt-precorrin-8 methylmutase: AA957_11045.
13. Cobyrinate => Cob(II)yrinate a,c diamide. Cobyrinate + 2 L-Glutamine + 2 ATP + 2 H2O <=> Cob(II)yrinate a,c diamide + 2 L-Glutamate + 2 ADP + 2 Orthophosphate (R05815, EC 6.3.5.11). Catalysed by cobyrinic acid a,c-diamide synthase: AA957_22375.

Further reactions
Coproporphyrin III => Fe-coproporphyrin III. Fe-coproporphyrin III + 2 H+ <=> Coproporphyrin III + Fe2+ (R11329, EC 4.99.1.9). Catalysed by protoporphyrin/coproporphyrin ferrochelatase: AA957_10245.
Cob(I)yrinate a,c diamide => Adenosyl cobyrinate a,c diamide. Cob(I)yrinate a,c diamide + ATP <=> Adenosyl cobyrinate a,c diamide + Triphosphate (R05220, EC 2.5.1.17). Catalysed by cob(I)alamin adenosyltransferase: AA957_20205; cob(I)alamin adenosyltransferase: AA957_22370.
Uroporphyrinogen I => Coproporphyrinogen I. Uroporphyrinogen I <=> Coproporphyrinogen I + 4 CO2 (R04972, EC 4.1.1.37). Catalysed by uroporphyrinogen decarboxylase: hemE.
Protoporphyrin => Magnesium protoporphyrin. ATP + Protoporphyrin + Magnesium cation + H2O <=> ADP + Orthophosphate + Magnesium protoporphyrin + 2 H+ (R03877, EC 6.6.1.1). Catalysed by magnesium chelatase subunit I: AA957_01895.
Fe2+ => Fe3+. Oxygen + 4 Fe2+ + 4 H+ <=> 4 Fe3+ + 2 H2O (R00078, EC 1.16.3.1). Catalysed by bacterioferritin: AA957_08270, AA957_11215, AA957_17575.
Heme => Heme O. Heme + H2O + trans,trans-Farnesyl diphosphate <=> Heme O + Diphosphate (R07411, EC 2.5.1.141). Catalysed by heme o synthase: AA957_14105, AA957_19320.
Heme O => Heme A. Heme O + H2O + 2 Acceptor <=> Heme A + 2 Reduced acceptor (R07412, EC 1.17.99.9). Catalysed by heme a synthase: AA957_14110.
Heme => Biliverdin-IX-delta + Fe2+. Heme + 3 Reduced acceptor + 3 Oxygen <=> Biliverdin-IX-delta + CO + Fe2+ + 3 Acceptor + 3 H2O (R11816, EC 1.14.99.58). Catalysed by heme oxygenase (biliverdin-IX-beta and delta-forming): AA957_20020; heme oxygenase (biliverdin-IX-beta and delta-forming): AA957_19935.
Heme => Biliverdin-IX-beta + Fe2+. Heme + 3 Reduced acceptor + 3 Oxygen <=> Biliverdin-IX-beta + CO + Fe2+ + 3 Acceptor + 3 H2O (R11817, EC 1.14.99.58). Catalysed by heme oxygenase (biliverdin-IX-beta and delta-forming): AA957_20020; heme oxygenase (biliverdin-IX-beta and delta-forming): AA957_19935.
Cob(I)alamin => Cobamide coenzyme. ATP + Cob(I)alamin <=> Triphosphate + Cobamide coenzyme (R01492, EC 2.5.1.17). Catalysed by cob(I)alamin adenosyltransferase: AA957_20205; cob(I)alamin adenosyltransferase: AA957_22370.
Cobinamide => Adenosyl cobinamide. ATP + Cobinamide <=> Triphosphate + Adenosyl cobinamide (R07268, EC 2.5.1.17). Catalysed by cob(I)alamin adenosyltransferase: AA957_20205; cob(I)alamin adenosyltransferase: AA957_22370.

Modules complete in this genome
Heme biosynthesis, plants and bacteria, glutamate => heme (M00121)
Cobalamin biosynthesis, cobyrinate a,c-diamide => cobalamin (M00122)
Siroheme biosynthesis, glutamyl-tRNA => siroheme (M00846)
